Organism: Triticum aestivum
Source: MapMan bin assignment (PLAZA 5.0)

Genes assigned to this bin (3):
- LOC123150959 (phosphoacetylglucosamine mutase)
- LOC123160132 (phosphoacetylglucosamine mutase)
- LOC123165166 (phosphoacetylglucosamine mutase)

MapMan bin: Carbohydrate metabolism > nucleotide sugar biosynthesis > UDP-N-acetylglucosamine biosynthesis > de novo biosynthesis > N-acetylglucosamine-phosphate mutase
Identifier: 3.13.9.1.3
Parent bin: Carbohydrate metabolism > nucleotide sugar biosynthesis > UDP-N-acetylglucosamine biosynthesis > de novo biosynthesis
